IMP biosynthesis via salvage pathway in Ruminococcus bromii

Class: Purine metabolism. Proteins placed by automatic annotation (unreviewed entries).

Sub-pathway: IMP from hypoxanthine
Step 1 of 1: hypoxanthine phosphoribosyltransferase (EC 2.4.2.8). Genes: hpt (RBATCC27255_01034, A0A2N0UUE1)
  GMP + diphosphate = guanine + 5-phospho-alpha-D-ribose 1-diphosphate [RHEA:25424]
  IMP + diphosphate = hypoxanthine + 5-phospho-alpha-D-ribose 1-diphosphate [RHEA:17973]
